Arginine and proline metabolism - Glutamicibacter halophytocola
KEGG pathway gar00330
Organism: Glutamicibacter halophytocola (Prokaryotes > Bacteria > Actinomycetota > Glutamicibacter)
Genes are placed on KEGG's reference pathway by orthology. The organism may not use every step.
Class: Metabolism > Amino acid metabolism

[Proline biosynthesis, glutamate => proline (module M00015, complete in this genome)]
(1) L-Glutamate => L-Glutamyl 5-phosphate. ATP + L-Glutamate <=> ADP + L-Glutamyl 5-phosphate (R00239, EC 2.7.2.11). Catalysed by glutamate 5-kinase: AOZ07_09420.
(2) L-Glutamyl 5-phosphate => L-Glutamate 5-semialdehyde. L-Glutamate 5-semialdehyde + Orthophosphate + NADP+ <=> L-Glutamyl 5-phosphate + NADPH + H+ (R03313, EC 1.2.1.41). Catalysed by glutamate-5-semialdehyde dehydrogenase: AOZ07_09415.
(3) L-Glutamate 5-semialdehyde <=> (S)-1-Pyrroline-5-carboxylate. L-Glutamate 5-semialdehyde <=> (S)-1-Pyrroline-5-carboxylate + H2O (R03314). Non-enzymatic.
(4) (S)-1-Pyrroline-5-carboxylate <=> L-Proline. L-Proline + NADP+ <=> (S)-1-Pyrroline-5-carboxylate + NADPH + H+ (R01251, EC 1.5.1.2). Catalysed by pyrroline-5-carboxylate reductase: AOZ07_12810.

[Proline degradation, proline => glutamate (module M00970, complete in this genome)]
(1) L-Proline => (S)-1-Pyrroline-5-carboxylate. L-Proline + Quinone <=> (S)-1-Pyrroline-5-carboxylate + Hydroquinone (R01253, EC 1.5.5.2). Catalysed by proline dehydrogenase: AOZ07_13065; RHH-type transcriptional regulator, proline utilization regulon repressor / proline dehydrogenase / delta 1-pyrroline-5-carboxylate dehydrogenase: AOZ07_13840.
(2) (S)-1-Pyrroline-5-carboxylate <=> L-Glutamate 5-semialdehyde. L-Glutamate 5-semialdehyde <=> (S)-1-Pyrroline-5-carboxylate + H2O (R03314). Non-enzymatic.
(3) L-Glutamate 5-semialdehyde => L-Glutamate. L-Glutamate 5-semialdehyde + NADP+ + H2O <=> L-Glutamate + NADPH + H+ (R13148, EC 1.2.1.88). Catalysed by RHH-type transcriptional regulator, proline utilization regulon repressor / proline dehydrogenase / delta 1-pyrroline-5-carboxylate dehydrogenase: AOZ07_13840.

[Further reactions]
  N4-Acetylaminobutanal => 4-Acetamidobutanoate. N4-Acetylaminobutanal + NAD+ + H2O <=> 4-Acetamidobutanoate + NADH + H+ (R05050, EC 1.2.1.3). Catalysed by aldehyde dehydrogenase (NAD+): AOZ07_00325.
  gamma-Glutamyl-gamma-aminobutyraldehyde => 4-(L-gamma-Glutamylamino)butanoate. gamma-Glutamyl-gamma-aminobutyraldehyde + NAD+ + H2O <=> 4-(L-gamma-Glutamylamino)butanoate + NADH + H+ (R07417, EC 1.2.1.99). Catalysed by 4-(gamma-glutamylamino)butanal dehydrogenase: AOZ07_15530.
  gamma-Glutamyl-gamma-aminobutyraldehyde => 4-(L-gamma-Glutamylamino)butanoate. gamma-Glutamyl-gamma-aminobutyraldehyde + NADP+ + H2O <=> 4-(L-gamma-Glutamylamino)butanoate + NADPH + H+ (R07418, EC 1.2.1.99). Catalysed by 4-(gamma-glutamylamino)butanal dehydrogenase: AOZ07_15530.
  (S)-1-Pyrroline-5-carboxylate <=> L-Proline. L-Proline + NAD+ <=> (S)-1-Pyrroline-5-carboxylate + NADH + H+ (R01248, EC 1.5.1.2). Catalysed by pyrroline-5-carboxylate reductase: AOZ07_12810.
  4-Guanidinobutanamide => 4-Guanidinobutanoate. 4-Guanidinobutanamide + H2O <=> 4-Guanidinobutanoate + Ammonia (R03180, EC 3.5.1.4). Catalysed by amidase: AOZ07_00350, AOZ07_13880.
  Agmatine => N-Carbamoylputrescine. Agmatine + H2O <=> N-Carbamoylputrescine + Ammonia (R01416, EC 3.5.3.12). Catalysed by agmatine deiminase: AOZ07_15255.
  N-Carbamoylputrescine => Putrescine. N-Carbamoylputrescine + H2O <=> Putrescine + CO2 + Ammonia (R01152, EC 3.5.1.53). Catalysed by N-carbamoylputrescine amidase: AOZ07_15260.
  Putrescine => 4-Aminobutyraldehyde. Putrescine + Oxygen + H2O <=> 4-Aminobutyraldehyde + Ammonia + Hydrogen peroxide (R01151, EC 1.4.3.10). Catalysed by putrescine oxidase: AOZ07_14250.
  4-Aminobutyraldehyde => 4-Aminobutanoate. 4-Aminobutyraldehyde + NADP+ + H2O <=> 4-Aminobutanoate + NADPH + H+ (R01986, EC 1.2.1.3). Catalysed by aldehyde dehydrogenase (NAD+): AOZ07_00325.
  4-Aminobutyraldehyde => 4-Aminobutanoate. 4-Aminobutyraldehyde + NAD+ + H2O <=> 4-Aminobutanoate + NADH + H+ (R02549, EC 1.2.1.19, 1.2.1.3). Catalysed by aldehyde dehydrogenase (NAD+): AOZ07_00325; aminobutyraldehyde dehydrogenase: AOZ07_01695.
  L-Glutamate 5-semialdehyde => L-Glutamate. L-Glutamate 5-semialdehyde + NAD+ + H2O <=> L-Glutamate + NADH + H+ (R00245, EC 1.2.1.88). Catalysed by RHH-type transcriptional regulator, proline utilization regulon repressor / proline dehydrogenase / delta 1-pyrroline-5-carboxylate dehydrogenase: AOZ07_13840.
  (S)-1-Pyrroline-5-carboxylate => L-Glutamate. (S)-1-Pyrroline-5-carboxylate + NAD+ + 2 H2O <=> L-Glutamate + NADH + H+ (R00707, EC 1.2.1.88). Catalysed by RHH-type transcriptional regulator, proline utilization regulon repressor / proline dehydrogenase / delta 1-pyrroline-5-carboxylate dehydrogenase: AOZ07_13840.
  L-1-Pyrroline-3-hydroxy-5-carboxylate => Hydroxyproline. Hydroxyproline + NAD+ <=> L-1-Pyrroline-3-hydroxy-5-carboxylate + NADH + H+ (R03291, EC 1.5.1.2). Catalysed by pyrroline-5-carboxylate reductase: AOZ07_12810.
  L-1-Pyrroline-3-hydroxy-5-carboxylate => Hydroxyproline. Hydroxyproline + NADP+ <=> L-1-Pyrroline-3-hydroxy-5-carboxylate + NADPH + H+ (R03293, EC 1.5.1.2). Catalysed by pyrroline-5-carboxylate reductase: AOZ07_12810.
  L-4-Hydroxyglutamate semialdehyde => L-erythro-4-Hydroxyglutamate. L-erythro-4-Hydroxyglutamate + NADH + H+ <=> L-4-Hydroxyglutamate semialdehyde + NAD+ + H2O (R05051, EC 1.2.1.88). Catalysed by RHH-type transcriptional regulator, proline utilization regulon repressor / proline dehydrogenase / delta 1-pyrroline-5-carboxylate dehydrogenase: AOZ07_13840.
  L-erythro-4-Hydroxyglutamate => (4R)-4-Hydroxy-2-oxoglutarate. L-erythro-4-Hydroxyglutamate + 2-Oxoglutarate <=> (4R)-4-Hydroxy-2-oxoglutarate + L-Glutamate (R05052, EC 2.6.1.1). Catalysed by aspartate aminotransferase: AOZ07_12200.
  L-1-Pyrroline-3-hydroxy-5-carboxylate => L-erythro-4-Hydroxyglutamate. L-1-Pyrroline-3-hydroxy-5-carboxylate + NAD+ + 2 H2O <=> L-erythro-4-Hydroxyglutamate + NADH + H+ (R04444, EC 1.2.1.88). Catalysed by RHH-type transcriptional regulator, proline utilization regulon repressor / proline dehydrogenase / delta 1-pyrroline-5-carboxylate dehydrogenase: AOZ07_13840.
  L-1-Pyrroline-3-hydroxy-5-carboxylate => L-erythro-4-Hydroxyglutamate. L-1-Pyrroline-3-hydroxy-5-carboxylate + NADP+ + 2 H2O <=> L-erythro-4-Hydroxyglutamate + NADPH + H+ (R04445, EC 1.2.1.88). Catalysed by RHH-type transcriptional regulator, proline utilization regulon repressor / proline dehydrogenase / delta 1-pyrroline-5-carboxylate dehydrogenase: AOZ07_13840.
  D-Proline => 1-Pyrroline-2-carboxylate. D-Proline + Oxygen <=> 1-Pyrroline-2-carboxylate + Hydrogen peroxide (R02894, EC 1.4.3.3). Catalysed by D-amino-acid oxidase: AOZ07_09820.
  Peptide => L-Proline. Peptide + H2O <=> L-Proline + Peptide (R00135, EC 3.4.11.5). Catalysed by proline iminopeptidase: AOZ07_08335.

[Other genes on the map]
  AOZ07_03460: agmatinase [K25365; EC 3.5.3.7, 3.5.3.10]

[Modules complete in this genome]
  Proline biosynthesis, glutamate => proline (M00015)
  Proline degradation, proline => glutamate (M00970)
